# Phosphotransferase system (PTS) - Thermoactinomyces vulgaris
KEGG pathway tvu02060
Organism: Thermoactinomyces vulgaris (Prokaryotes > Bacteria > Bacilli > Thermoactinomyces)
Derived from the reference map by orthology, which does not show that the pathway is active here.
Class: Environmental Information Processing > Membrane transport

Interactions and regulation (reference wiring, genes placed by orthology)
* Key: -> activation, -| inhibition, => induced expression, =| repressed expression, --- binding, -+- dissociation, ..> indirect effect, -/- lost interaction, ... state change.
* ptsP -> AB849_006400 [ptsH] (phosphorylation)
* AB849_006400 [ptsH] -> AB849_007815 [crr]; AB849_004435 [nagE]; AB849_010905 [scrA]; the complex of AB849_010255 [celB] + AB849_006405 [celA]/AB849_010260 [celA] + AB849_010265 [celC]; AB849_002005 [cmtB]/AB849_002015 [mtlA]; the complex of AB849_006150 [ulaA] + AB849_012200 [ulaC] + AB849_006145 [ulaB]; AB849_004530 [ptsG]/AB849_012695 [ptsG] (phosphorylation)
* AB849_007815 [crr] is linked to D-Glucose 6-phosphate (relation type not given)
* AB849_004530 [ptsG]/AB849_012695 [ptsG] is linked to D-Glucose 6-phosphate (relation type not given)
* AB849_004435 [nagE] is linked to N-Acetyl-D-glucosamine 6-phosphate (relation type not given)
* AB849_007815 [crr] is linked to Maltose 6'-phosphate/D-Glucose 6-phosphate (relation type not given)
* AB849_010905 [scrA] is linked to Sucrose 6-phosphate (relation type not given)
* AB849_007815 [crr] is linked to Arbutin 6-phosphate/Salicin 6-phosphate/6-Phospho-beta-D-glucosyl-(1,4)-D-glucose (relation type not given)
* AB849_007815 [crr] is linked to N-Acetylmuramic acid 6-phosphate (relation type not given)
* AB849_007815 [crr] is linked to alpha,alpha'-Trehalose 6-phosphate (relation type not given)
* AB849_002005 [cmtB]/AB849_002015 [mtlA] is linked to D-Mannitol 1-phosphate (relation type not given)
* The complex of AB849_006150 [ulaA] + AB849_012200 [ulaC] + AB849_006145 [ulaB] is linked to L-Ascorbate 6-phosphate (relation type not given)
* The complex of AB849_010255 [celB] + AB849_006405 [celA]/AB849_010260 [celA] + AB849_010265 [celC] is linked to N,N'-Diacetylchitobiose 6'-phosphate/6-Phospho-beta-D-glucosyl-(1,4)-D-glucose (relation type not given)
* AB849_006400 [ptsH] -> AB849_006325 [fruA] (phosphorylation)
* D-Glucose is linked to AB849_007815 [crr] (relation type not given)
* pfkB is linked to beta-D-Fructose 1,6-bisphosphate (relation type not given)
* N-Acetyl-D-glucosamine is linked to AB849_004435 [nagE] (relation type not given)
* Maltose/D-Glucose is linked to AB849_007815 [crr] (relation type not given)
* D-Glucose/D-Glucoside is linked to AB849_004530 [ptsG]/AB849_012695 [ptsG] (relation type not given)
* Sucrose is linked to AB849_010905 [scrA] (relation type not given)
* Arbutin/Salicin/Cellobiose is linked to AB849_007815 [crr] (relation type not given)
* alpha,alpha-Trehalose is linked to AB849_007815 [crr] (relation type not given)
* N-Acetylmuramate is linked to AB849_007815 [crr] (relation type not given)
* Mannitol is linked to AB849_002005 [cmtB]/AB849_002015 [mtlA] (relation type not given)
* Ascorbate is linked to the complex of AB849_006150 [ulaA] + AB849_012200 [ulaC] + AB849_006145 [ulaB] (relation type not given)
* Cellobiose/Chitobiose is linked to the complex of AB849_010255 [celB] + AB849_006405 [celA]/AB849_010260 [celA] + AB849_010265 [celC] (relation type not given)

Genes
* ptsP (AB849_006395): phosphoenolpyruvate--protein phosphotransferase [K08483; EC 2.7.3.9]
* AB849_006400: HPr family phosphocarrier protein [K02784]
* AB849_004530: PTS sugar transporter subunit IIA [K20118; EC 2.7.1.199]
* AB849_012695: PTS glucose transporter subunit IICBA [K20118; EC 2.7.1.199]
* AB849_007815: PTS glucose transporter subunit IIA [K02777; EC 2.7.1.-]
* AB849_004435: PTS sugar transporter [K02804; EC 2.7.1.193]
* AB849_010905: PTS sugar transporter subunit IIC [K02810; EC 2.7.1.211]
* AB849_002805: PTS alpha-glucoside transporter subunit IIBC [K02750; EC 2.7.1.208, 2.7.1.-]
* AB849_002005: PTS mannitol transporter subunit IIA [K02798; EC 2.7.1.197]
* AB849_002015: PTS mannitol transporter subunit IICB [K02800; EC 2.7.1.197]
* AB849_010265: PTS lactose/cellobiose transporter subunit IIA [K02759; EC 2.7.1.196, 2.7.1.205]
* AB849_006405: PTS sugar transporter subunit IIB [K02760; EC 2.7.1.196, 2.7.1.205]
* AB849_010260: PTS sugar transporter subunit IIB [K02760; EC 2.7.1.196, 2.7.1.205]
* AB849_010255: PTS sugar transporter subunit IIC [K02761]
* AB849_012200: PTS sugar transporter subunit IIA [K02821; EC 2.7.1.194]
* AB849_006145: PTS sugar transporter subunit IIB [K02822; EC 2.7.1.194]
* AB849_006150: PTS ascorbate transporter subunit IIC [K03475]
* AB849_006325: PTS fructose transporter subunit IIC [K02770; EC 2.7.1.202]
* pfkB (AB849_006330): 1-phosphofructokinase [K00882; EC 2.7.1.56]
